Organism: Oryza sativa ssp. japonica
Source: MapMan bin assignment (PLAZA 5.0)

Genes assigned to this bin (6):
- LOC4329577
- LOC4330674 (E2F transcription factor-like E2FE)
- LOC4335808
- LOC4340638 (E2F transcription factor-like E2FE)
- LOC4351555
- LOC9266406

MapMan bin: RNA biosynthesis > transcriptional regulation > transcription factor (E2F)
Identifier: 15.5.10
Parent bin: RNA biosynthesis > transcriptional regulation
